One subsystem of EMBL GEMs Geobacillus icigianus G1w1, a genome-scale metabolic model of Geobacillus icigianus G1w1: 11 reactions and 11 genes.
The model file names no subsystems; reactions are grouped by the subsystem or pathway that their identifiers have in BiGG, VMH, KEGG or MetaCyc, so a group may be only a fragment of its pathway.

reaction | equation | compartment | EC | gene rule | PMID
Allantoate amidinohydrolase  reversible | Allantoate + H2O ⇌ (-)-Ureidoglycolate + Urea | cytosol | 3.5.3.4 | - | -
Histidinol-phosphatase | H2O + L-Histidinol phosphate → L-Histidinol + Phosphate | cytosol | 3.1.3.15 | WP_033021144.1 or WP_033021938.1 | -
Histidinol dehydrogenase | H2O + L-Histidinol + 2 NAD+ → 3 H+ + L-Histidine + 2 NADH | cytosol | 1.1.1.23 | WP_033021534.1 | -
Histidase r | L-Histidine → Ammonium + Urocanate | cytosol | 4.3.1.3 | WP_033018476.1 | -
Urocanase | H2O + Urocanate → 4-Imidazolone-5-propanoate | cytosol | 4.2.1.49 | WP_033020869.1 | -
Imidazolonepropionase | H2O + 4-Imidazolone-5-propanoate → H+ + N-Formimidoyl-L-glutamate | cytosol | 3.5.2.7 | WP_033020871.1 | -
Formimidoylglutamase | H+ + H2O + N-Formimidoyl-L-glutamate → L-Glutamate + Formamide | cytosol | 3.5.3.8 | WP_051985092.1 | -
1-(5-phosphoribosyl)-5-[(5-phosphoribosylamino)methylideneamino)imidazole-4-carboxamide isomerase | 1-(5-Phosphoribosyl)-5-[(5-phosphoribosylamino)methylideneamino]imidazole-4-carboxamide ⇌ 5-[(5-phospho-1-deoxyribulos-1-ylamino)methylideneamino]-1-(5-phosphoribosyl)imidazole-4-carboxamide | cytosol | 5.3.1.16 | WP_033021524.1 | -
Phosphoribosylpyrophosphate synthetase | ATP + Alpha-D-Ribose 5-phosphate ⇌ AMP + H+ + 5-Phospho-alpha-D-ribose 1-diphosphate | cytosol | 2.7.6.1 | WP_033022384.1 | -
ATP phosphoribosyltransferase | ATP + 5-Phospho-alpha-D-ribose 1-diphosphate → Diphosphate + 1-(5-Phosphoribosyl)-ATP | cytosol | 2.4.2.17 | WP_033021543.1 | -
Phosphoribosyl-ATP pyrophosphatase | H2O + 1-(5-Phosphoribosyl)-ATP → H+ + Diphosphate + 1-(5-Phosphoribosyl)-AMP | cytosol | 3.6.1.31 | WP_033021520.1 | -

Subsystem: Histidine metabolism